Organism: Miscanthus sinensis
Source: MapMan bin assignment (PLAZA 5.0)

4,6-dehydratase (2):
Misin18G027700, Misin19G026200

Synthase (2):
Misin18G211000 Misin19G196700

MapMan bin: Carbohydrate metabolism > nucleotide sugar biosynthesis > GDP-L-fucose biosynthesis > de novo biosynthesis
Identifier: 3.13.2.1
Parent bin: Carbohydrate metabolism > nucleotide sugar biosynthesis > GDP-L-fucose biosynthesis
Child terms with annotated genes: Carbohydrate metabolism > nucleotide sugar biosynthesis > GDP-L-fucose biosynthesis > de novo biosynthesis > GDP-D-mannose 4,6-dehydratase (MUR1) (2); Carbohydrate metabolism > nucleotide sugar biosynthesis > GDP-L-fucose biosynthesis > de novo biosynthesis > GDP-L-fucose synthase (2)
